Organism: Marchantia polymorpha
Source: MapMan bin assignment (PLAZA 5.0)

Genes assigned to this bin (1):
- Mapoly0007s0176

MapMan bin: RNA processing > RNA 3'-end processing > mRNA polyadenylation > Cleavage and Polyadenylation Specificity Factor (CPSF) complex > component CPSF100/Ydh1
Identifier: 16.3.1.2.2
Parent bin: RNA processing > RNA 3'-end processing > mRNA polyadenylation > Cleavage and Polyadenylation Specificity Factor (CPSF) complex
